Organism: Rattus norvegicus (translated from human by orthology)

Regulation collected from pathway and interaction resources:
- Elf3 (ETS-related transcription factor Elf-3) induces transcription of [this gene product] [ARACNe-GTEx, ExTRI, GEREDB, SIGNOR, TRRUST, DoRothEA confidence A; PMID 10773884, 9234700]
- Pou2f3 (POU domain, class 2, transcription factor 3) induces transcription of [this gene product] [ExTRI, GOA, RegNetwork, TRED, TRRUST, DoRothEA confidence A; PMID 12624109, 8816448]
- A6HJ62 induces transcription of [this gene product] [TFactS; PMID 16293640]
- Nkx3-1 represses transcription of [this gene product] [GOA; PMID 19597465]
- Stat5b induces transcription of [this gene product] [TFactS; PMID 16293640]
- Binding partners, no direction known: A0A0G2K514 [Lit-BM-17, SPIKE; PMID 18155796]; A0A8J8XNH3 [Lit-BM-17, SPIKE; PMID 18155796]; A6HDR3 [Lit-BM-17, SPIKE; PMID 18155796]; Abl1 [Lit-BM-17, SPIKE; PMID 18155796]; Crk [Lit-BM-17, SPIKE; PMID 18155796]; Dlg4 [Lit-BM-17, SPIKE; PMID 18155796]; Hck [Lit-BM-17, SPIKE; PMID 18155796]; Src [IntAct, Lit-BM-17, SPIKE; PMID 18155796]

Target: A6KMR1
Identifier: A6KMR1